A KEGG organism pathway
Organism: Thermodesulfovibrio yellowstonii (Prokaryotes > Bacteria > Nitrospirota > Thermodesulfovibrio)
The steps and any description are KEGG's general ones. This genome's genes are matched to them by orthology.

Interactions and regulation (reference wiring, genes placed by orthology)
* Key: -> activation, -| inhibition, => induced expression, =| repressed expression, --- binding, -+- dissociation, ..> indirect effect, -/- lost interaction, ... state change.
* Orthophosphate is linked to the complex of pstB + pstA + pstC + pstS1/pstS2 (relation type not given)
* Tungstate is linked to the complex of THEYE_A0047 [tupC] + THEYE_A0048 [tupB] + THEYE_A0049 [tupA] (relation type not given)
* Lipo-oligosaccharide is linked to the complex of THEYE_A1250 [nodI] + THEYE_A1249 [nodJ] (relation type not given)
* Lipoprotein is linked to the complex of THEYE_A1230 [lolD] + THEYE_A1232 [lolC_E_F] (relation type not given)
* Lipopolysaccharide is linked to the complex of THEYE_A0232 [lptB] + THEYE_A1951 [lptG] + THEYE_A1952 [lptF] (relation type not given)
* L-Valine/L-Leucine/L-Isoleucine is linked to the complex of THEYE_A0764 [livF] + THEYE_A0765 [livG] + THEYE_A0766 [livM] + THEYE_A0767 [livH] + THEYE_A0768 [livK] (relation type not given)
* Phospholipid is linked to the complex of THEYE_A1677 [mlaF]/THEYE_A0879 [mlaF]/THEYE_A1894 [mlaF] + THEYE_A1676 [mlaE]/THEYE_A0878 [mlaE]/THEYE_A1895 [mlaE] + THEYE_A0882 [mlaC] + THEYE_A1893 [mlaD]/THEYE_A0880 [mlaD]/THEYE_A0330 [mlaD] (relation type not given)
* Zinc cation is linked to the complex of THEYE_A1755 [znuC] + THEYE_A1754 [znuB] + THEYE_A1756 [znuA] (relation type not given)
* Cobalt ion is linked to the complex of cbiQ + THEYE_A1920 [cbiM] + THEYE_A1923 [cbiO] (relation type not given)
* Nickel is linked to the complex of cbiQ + THEYE_A1920 [cbiM] + THEYE_A1923 [cbiO] + THEYE_A1919 [cbiK] (relation type not given)

Genes
* THEYE_A0049: extracellular tungstate binding protein [K05772]
* THEYE_A0048: permease component of tungstate ABC transporter [K05773]
* THEYE_A0047: phosphate import ATP-binding protein PstB 1 [K06857; EC 7.3.2.6]
* THEYE_A0882: toluene tolerance, Ttg2 superfamily [K07323]
* THEYE_A1893: mce related protein [K02067]
* THEYE_A0880: ABC transporter substrate binding protein [K02067]
* THEYE_A0330: mce-related protein [K02067]
* THEYE_A1676: toluene tolerance protein Ttg2B [K02066]
* THEYE_A0878: toluene tolerance protein Ttg2B [K02066]
* THEYE_A1895: ABC transporter permease protein [K02066]
* THEYE_A1677: ABC transporter, ATP-binding protein [K02065]
* THEYE_A0879: ABC transporter, ATP-binding protein [K02065]
* THEYE_A1894: hypothetical protein [K02065]
* pstS1 (THEYE_A1775): phosphate ABC transporter, phosphate-binding protein PstS [K02040]
* pstS2 (THEYE_A1778): phosphate ABC transporter, phosphate-binding protein PstS [K02040]
* pstC (THEYE_A1790): phosphate ABC transporter, permease protein PstC [K02037]
* pstA (THEYE_A1791): phosphate ABC transporter, permease protein PstA [K02038]
* pstB (THEYE_A1792): phosphate ABC transporter, ATP-binding protein [K02036; EC 7.3.2.1]
* THEYE_A0768: leu/ile/val-binding protein [K01999]
* THEYE_A0767: branched-chain amino acid ABC transporter, permease protein [K01997]
* THEYE_A0766: high-affinity branched-chain amino acid transport system permease protein livm [K01998]
* THEYE_A0765: branched-chain amino acid ABC transporter, ATP-binding protein [K01995]
* THEYE_A0764: high-affinity branched-chain amino acid transport, ATP-binding protein [K01996]
* THEYE_A1756: high-affinity zinc uptake system protein ZnuA, putative [K09815]
* THEYE_A1754: probable ABC transporter, putative [K09816]
* THEYE_A1755: ABC transporter [K09817; EC 7.2.2.20]
* THEYE_A1920: CbiM [K02007]
* cbiQ (THEYE_A1922): cobalt ABC transporter, permease protein CbiQ [K02008]
* THEYE_A1923: cobalt import ATP-binding protein CbiO [K02006]
* THEYE_A1919: conserved hypothetical protein [K10094]
* THEYE_A1921: conserved hypothetical protein [K16915]
* THEYE_A1249: nodulation protein J [K09694]
* THEYE_A1250: Nod factor export ATP-binding protein I [K09695]
* THEYE_A1232: ABC transporter, permease protein [K09808]
* THEYE_A1230: lipoprotein-releasing system ATP-binding protein LolD [K09810; EC 7.6.2.-]
* THEYE_A1952: putative permease, YjgP/YjgQ family [K07091]
* THEYE_A1951: putative permease, YjgP/YjgQ family [K11720]
* THEYE_A0232: unclassified ABC-type transport system, ATPase component [K06861; EC 7.5.2.5]
* THEYE_A1483: efflux ABC transporter, permease protein [K09811]
* ftsE (THEYE_A1484): cell division ATP-binding protein FtsE [K09812]
* THEYE_A2094: ABC transporter, ATP-binding protein, MsbA family [K11085; EC 7.5.2.6]

Name of this pathway: ABC transporters - Thermodesulfovibrio yellowstonii
KEGG pathway tye02010
Class: Environmental Information Processing > Membrane transport
